Aromatic amino acid biosynthesis in Segatella copri DSM 18205

Genome GCF_020735445.1 (Bacteroidota); 18 of 23 orthologous groups present.

- AroGA, 3-deoxy-D-arabino-heptulosonate 7-phosphate (DAHP) synthase (COG2876; EC 2.5.1.54): LK433_RS06935 (WP_006847368.1, 355 aa)
- AroB, 3-dehydroquinate synthetase (COG0337; EC 4.2.3.4): LK433_RS06660 (WP_006847291.1, 348 aa)
- AroQ, 3-dehydroquinate dehydratase (COG0757; EC 4.2.1.10): LK433_RS02865 (WP_006848094.1, 144 aa)
- AroE, Shikimate 5-dehydrogenase (COG0169; EC 1.1.1.25): LK433_RS06415 (WP_006847236.1, 248 aa)
- AroK, Shikimate kinase (COG0703; EC 2.7.1.71): LK433_RS01620 (WP_006849199.1, 175 aa)
- AroA, 5-enolpyruvylshikimate-3-phosphate synthase (COG0128; EC 2.5.1.19): LK433_RS13315 (WP_006849052.1, 414 aa)
- AroC, Chorismate synthase (COG0082; EC 4.2.3.5): LK433_RS09885 (WP_006846649.1, 374 aa)
- PheA, Chorismate mutase (COG1605; EC 5.4.99.5): LK433_RS06935 (WP_006847368.1, 355 aa)
- PheA2, Prephenate dehydratase (COG0077; EC 4.2.1.51): LK433_RS06925 (WP_006847366.1, 277 aa)
- TyrA, Prephenate dehydrogenase (COG0287; EC 1.3.1.12): LK433_RS06940 (WP_006847369.1, 265 aa)
- TrpE, Anthranilate/para-aminobenzoate synthases component I (COG0147): LK433_RS12140 (WP_006846328.1, 478 aa)
- PabA, Anthranilate/para-aminobenzoate synthase component II (glutamine amidotransferase) (COG0512): LK433_RS12135 (WP_006846329.1, 188 aa)
- TrpD, Anthranilate phosphoribosyltransferase glycosyltransferase domain (COG0547; EC 2.4.2.18): LK433_RS12165 (WP_006846323.1, 334 aa)
- TrpF, Phosphoribosylanthranilate isomerase (COG0135; EC 5.3.1.24): LK433_RS12155 (WP_006846325.1, 206 aa)
- TrpC, Indole-3-glycerol phosphate synthase (COG0134; EC 4.1.1.48): LK433_RS12160 (WP_006846324.1, 268 aa)
- TrpA, Tryptophan synthase alpha chain (COG0159; EC 4.2.1.20): LK433_RS12150 (WP_006846326.1, 258 aa)
- TrpB, Tryptophan synthase beta chain (COG0133; EC 4.2.1.20): LK433_RS12145 (WP_006846327.1, 399 aa)
- TrpB2, Predicted alternative tryptophan synthase beta-subunit (paralog of TrpB) (COG1350; EC 4.2.1.20): LK433_RS06510 (WP_006847255.1, 453 aa)
Not found in this genome: AroG1 (COG0722), AroG2 (COG3200), AroD (COG0710), AroK2 (COG1685), AroH (COG4401)
